LPS lipid A biosynthesis in Clavibacter phaseoli

Class: Bacterial outer membrane biogenesis. Proteins placed by automatic annotation (unreviewed entries).

Member: glucosamine-1-phosphate N-acetyltransferase (EC 2.3.1.157); UDP-N-acetylglucosamine diphosphorylase (EC 2.7.7.23). Genes: glmU (ITJ42_13955, A0A8I0SD43)
  alpha-D-glucosamine 1-phosphate + acetyl-CoA = N-acetyl-alpha-D-glucosamine 1-phosphate + CoA + H(+) [RHEA:13725]
  N-acetyl-alpha-D-glucosamine 1-phosphate + UTP + H(+) = UDP-N-acetyl-alpha-D-glucosamine + diphosphate [RHEA:13509]
